# Vancomycin resistance - Alistipes indistinctus
KEGG pathway ait01502
Organism: Alistipes indistinctus (Prokaryotes > Bacteria > Bacteroidota > Alistipes)
Projected from a reference pathway through KEGG orthologs, so not all of it need apply to this organism.
Class: Human Diseases > Drug resistance: antimicrobial

Genes
* AI2BBH_15120: hypothetical protein [K08641; EC 3.4.13.22]
* ddl (AI2BBH_23780): D-alanine--D-alanine ligase [K01921; EC 6.3.2.4]
* mur_alr (AI2BBH_18450): bifunctional UDP-N-acetylmuramoyl-tripeptide:D-alanyl-D-alanine ligase/alanine racemase [K01798; EC 5.1.1.1, 6.3.2.10]
* murF (AI2BBH_02450): UDP-N-acetylmuramoyl-tripeptide--D-alanyl-D-alanine ligase [K01929; EC 6.3.2.10]
* mraY (AI2BBH_03960): phospho-N-acetylmuramoyl-pentapeptide-transferase [K01000; EC 2.7.8.13]
* murG (AI2BBH_03930): UDP-N-acetylglucosamine--N-acetylmuramyl-(pentapeptide) pyrophosphoryl-undecaprenol N-acetylglucosamine transferase [K02563; EC 2.4.1.227]
